A KEGG organism pathway
Organism: Thiomicrorhabdus immobilis (Prokaryotes > Bacteria > other Gammaproteobacteria > Thiomicrorhabdus)
Derived from the reference map by orthology, which does not show that the pathway is active here.

Reaction sequence 1:
1. Glycerone phosphate <=> D-Glyceraldehyde 3-phosphate. D-Glyceraldehyde 3-phosphate <=> Glycerone phosphate (R01015, EC 5.3.1.1). Catalysed by triosephosphate isomerase (TIM): tpiA (THMIRHAM_15040).
2. D-Glyceraldehyde 3-phosphate <=> 3-Phospho-D-glyceroyl phosphate. D-Glyceraldehyde 3-phosphate + Orthophosphate + NAD+ <=> 3-Phospho-D-glyceroyl phosphate + NADH + H+ (R01061, EC 1.2.1.12). Catalysed by glyceraldehyde 3-phosphate dehydrogenase (phosphorylating): THMIRHAM_02870.
3. 3-Phospho-D-glyceroyl phosphate <=> 3-Phospho-D-glycerate. ATP + 3-Phospho-D-glycerate <=> ADP + 3-Phospho-D-glyceroyl phosphate (R01512, EC 2.7.2.3). Catalysed by phosphoglycerate kinase: pgk (THMIRHAM_02880).
4. 3-Phospho-D-glycerate <=> 2-Phospho-D-glycerate. 2-Phospho-D-glycerate <=> 3-Phospho-D-glycerate (R01518, EC 5.4.2.12). Catalysed by 2,3-bisphosphoglycerate-independent phosphoglycerate mutase: gpmI (THMIRHAM_20170).
5. 2-Phospho-D-glycerate <=> Phosphoenolpyruvate. 2-Phospho-D-glycerate <=> Phosphoenolpyruvate + H2O (R00658, EC 4.2.1.11). Catalysed by enolase 1/2/3: eno (THMIRHAM_12010).
6. Phosphoenolpyruvate => Pyruvate. ATP + Pyruvate <=> ADP + Phosphoenolpyruvate (R00200, EC 2.7.1.40). Catalysed by pyruvate kinase: THMIRHAM_02890.

Reaction sequence 2:
1. Pyruvate + Thiamin diphosphate => 2-(alpha-Hydroxyethyl)thiamine diphosphate. Pyruvate + Thiamin diphosphate <=> 2-(alpha-Hydroxyethyl)thiamine diphosphate + CO2 (R00014, EC 1.2.4.1). Catalysed by pyruvate dehydrogenase E1 component: aceE (THMIRHAM_13170).
2. 2-(alpha-Hydroxyethyl)thiamine diphosphate + Enzyme N6-(lipoyl)lysine <=> [Dihydrolipoyllysine-residue acetyltransferase] S-acetyldihydrolipoyllysine + Thiamin diphosphate (R03270, EC 1.2.4.1). Catalysed by pyruvate dehydrogenase E1 component: aceE.
3. [Dihydrolipoyllysine-residue acetyltransferase] S-acetyldihydrolipoyllysine <=> Acetyl-CoA + Enzyme N6-(dihydrolipoyl)lysine. Acetyl-CoA + Enzyme N6-(dihydrolipoyl)lysine <=> CoA + [Dihydrolipoyllysine-residue acetyltransferase] S-acetyldihydrolipoyllysine (R02569, EC 2.3.1.12). Catalysed by pyruvate dehydrogenase E2 component (dihydrolipoyllysine-residue acetyltransferase): THMIRHAM_13160.
* Alternative to steps 1-3: Pyruvate => Acetyl-CoA. Pyruvate + CoA + NAD+ <=> Acetyl-CoA + CO2 + NADH + H+ (R00209, EC 1.2.1.104). Catalysed by pyruvate dehydrogenase E1 component: aceE; dihydrolipoyl dehydrogenase: THMIRHAM_07290, lpdA (THMIRHAM_13150); pyruvate dehydrogenase E2 component (dihydrolipoyllysine-residue acetyltransferase): THMIRHAM_13160.
4. Enzyme N6-(dihydrolipoyl)lysine <=> Enzyme N6-(lipoyl)lysine. Enzyme N6-(dihydrolipoyl)lysine + NAD+ <=> Enzyme N6-(lipoyl)lysine + NADH + H+ (R07618, EC 1.8.1.4). Catalysed by dihydrolipoyl dehydrogenase: THMIRHAM_07290, lpdA.

Reaction sequence 3 (genes listed for only part of it):
1. alpha-D-Glucose => alpha-D-Glucose 6-phosphate. Reaction R01786 or R02189 or R09085. No gene is listed for this step.
2. alpha-D-Glucose 6-phosphate <=> D-Fructose 6-phosphate (R13199, EC 5.3.1.9). Catalysed by glucose-6-phosphate isomerase: pgi (THMIRHAM_05070).
3. D-Fructose 6-phosphate => D-Fructose 1,6-bisphosphate. ATP + D-Fructose 6-phosphate <=> ADP + D-Fructose 1,6-bisphosphate (R00756, EC 2.7.1.11). Catalysed by ATP-dependent phosphofructokinase / diphosphate-dependent phosphofructokinase: pfp (THMIRHAM_14760).
4. D-Fructose 1,6-bisphosphate <=> Glycerone phosphate + D-Glyceraldehyde 3-phosphate (R01068, EC 4.1.2.13). Catalysed by fructose-bisphosphate aldolase, class II: fba (THMIRHAM_02900).
5. Glycerone phosphate <=> D-Glyceraldehyde 3-phosphate. Reaction R01015 (tpiA), as in step 1 of reaction sequence 1.
6. D-Glyceraldehyde 3-phosphate <=> 3-Phospho-D-glyceroyl phosphate. Reaction R01061 (THMIRHAM_02870), as in step 2 of reaction sequence 1.
7. 3-Phospho-D-glyceroyl phosphate <=> 3-Phospho-D-glycerate. Reaction R01512 (pgk), as in step 3 of reaction sequence 1.
8. 3-Phospho-D-glycerate <=> 2-Phospho-D-glycerate. Reaction R01518 (gpmI), as in step 4 of reaction sequence 1.
9. 2-Phospho-D-glycerate <=> Phosphoenolpyruvate. Reaction R00658 (eno), as in step 5 of reaction sequence 1.
10. Phosphoenolpyruvate => Pyruvate. Reaction R00200 (THMIRHAM_02890), as in step 6 of reaction sequence 1.

Further reactions:
* D-Fructose 1,6-bisphosphate => D-Fructose 6-phosphate. D-Fructose 1,6-bisphosphate + H2O <=> D-Fructose 6-phosphate + Orthophosphate (R00762, EC 3.1.3.11). Catalysed by fructose-1,6-bisphosphatase I: fbp (THMIRHAM_07260).
* alpha-D-Glucose 6-phosphate <=> beta-D-Glucose 6-phosphate (R02739, EC 5.1.3.15, 5.3.1.9). Catalysed by glucose-6-phosphate 1-epimerase: THMIRHAM_21970; glucose-6-phosphate isomerase: pgi.
* alpha-D-Glucose 6-phosphate <=> beta-D-Fructose 6-phosphate (R02740, EC 5.3.1.9). Catalysed by glucose-6-phosphate isomerase: pgi.
* D-Fructose 6-phosphate <=> D-Fructose 1,6-bisphosphate. Diphosphate + D-Fructose 6-phosphate <=> Orthophosphate + D-Fructose 1,6-bisphosphate (R00764, EC 2.7.1.90). Catalysed by ATP-dependent phosphofructokinase / diphosphate-dependent phosphofructokinase: pfp.
* Pyruvate <=> Phosphoenolpyruvate. ATP + Pyruvate + H2O <=> AMP + Phosphoenolpyruvate + Orthophosphate (R00199, EC 2.7.9.2). Catalysed by pyruvate, water dikinase: ppsA (THMIRHAM_16720).
* Acetate => Acetyl-CoA. ATP + Acetate + CoA <=> AMP + Diphosphate + Acetyl-CoA (R00235, EC 6.2.1.1). Catalysed by acetyl-CoA synthetase: acsA (THMIRHAM_10640).
* D-Glucose 1-phosphate <=> alpha-D-Glucose 6-phosphate (R00959, EC 5.4.2.2). Catalysed by phosphoglucomutase: pgm (THMIRHAM_20460); phosphomannomutase / phosphoglucomutase: xanA (THMIRHAM_05050).

This pathway is Glycolysis / Gluconeogenesis - Thiomicrorhabdus immobilis.
KEGG pathway tib00010
Class: Metabolism > Carbohydrate metabolism

Glycolysis is the process of converting glucose into pyruvate and generating small amounts of ATP (energy) and NADH (reducing power). It is a central pathway that produces important precursor metabolites: six-carbon compounds of glucose-6P and fructose-6P and three-carbon compounds of glycerone-P, glyceraldehyde-3P, glycerate-3P, phosphoenolpyruvate, and pyruvate. Acetyl-CoA, another important precursor metabolite, is produced by oxidative decarboxylation of pyruvate. When the enzyme genes of this pathway are examined in completely sequenced genomes, the reaction steps of three-carbon compounds from glycerone-P to pyruvate form a conserved core module, which is found in almost all organisms and which sometimes contains operon structures in bacterial genomes. Gluconeogenesis is a synthesis pathway of glucose from noncarbohydrate precursors. It is essentially a reversal of glycolysis with minor variations of alternative paths.

Modules complete in this genome:
* Glycolysis, core module involving three-carbon compounds (M00002)
* Pyruvate oxidation, pyruvate => acetyl-CoA (M00307)
